MapMan bin: Lipid metabolism > glycerolipid biosynthesis > phosphatidylethanolamine > lyso-phosphatidylethanolamine acyltransferase (LPEAT)
Species: Aegilops tauschii
Database: MapMan bin assignment (PLAZA 5.0)
Identifier: 5.2.4.4
Parent bin: Lipid metabolism > glycerolipid biosynthesis > phosphatidylethanolamine

Genes assigned to this bin (3):
- AET1Gv20562400
- AET3Gv20450700
- AET7Gv20986900
